Pectin degradation in Neolewinella agarilytica

Class: Glycan metabolism. Proteins placed by automatic annotation (unreviewed entries).

Sub-pathway: 2-dehydro-3-deoxy-D-gluconate from pectin
Step 4 of 5: 5-dehydro-4-deoxy-D-glucuronate isomerase (EC 5.3.1.17). Genes: kduI (SAMN05444359_11433, A0A1H9I491)
  5-dehydro-4-deoxy-D-glucuronate = 3-deoxy-D-glycero-2,5-hexodiulosonate [RHEA:23896]
